# Protein translocation > nucleus > nucleocytoplasmic transport > nuclear pore complex (NPC) > transmembrane ring > nucleoporin (NDC1)

Organism: Chara braunii
Source: MapMan bin assignment (PLAZA 5.0)

Genes assigned to this bin (1):
- CBR_g11193

Identifier: 23.5.1.1.4.2
Parent bin: Protein translocation > nucleus > nucleocytoplasmic transport > nuclear pore complex (NPC) > transmembrane ring
